EMBL GEMs Staphylococcus massiliensis CCUG 55927: Murein Recycling
Organism: Staphylococcus massiliensis CCUG 55927
5 reactions and 4 genes.
The model file names no subsystems; reactions are grouped by the subsystem or pathway that their identifiers have in BiGG, VMH, KEGG or MetaCyc, so a group may be only a fragment of its pathway.

- L-alanine-L-glutamate + H2O => L-Alanine + L-Glutamate in the cytosol. L-alanyl-gamma-L-glutamate peptidase (EC 3.4.13.18), encoded by WP_017176501.1.
- H2O + Two disacharide linked murein units, pentapeptide corsslinked tripeptide (A2pm->A2pm) (middle of chain) => Two linked disacharide pentapeptide and tripeptide murein units (uncrosslinked, middle of chain) in the periplasm. Murein L,D-endopeptidase (murein5px3p) (periplasm), encoded by WP_009381768.1 or WP_009381934.1 or WP_009382209.1.
- Two linked disacharide tetrapeptide and tripeptide murein units (uncrosslinked, middle of chain) => N-Acetyl-D-glucosamine(anhydrous)N-Acetylmuramyl-tripeptide + N-Acetyl-D-glucosamine(anhydrous)N-Acetylmuramyl-tetrapeptide in the periplasm. Murein lytic transglycosylase (murein4p3p) (periplasm), no gene assigned.
- N-Acetyl-D-glucosamine(anhydrous)N-Acetylmuramyl-tripeptide + H2O => L-alanine-D-glutamate-meso-2,6-diaminoheptanedioate + N-Acetyl-D-glucosamine(anhydrous)N-Acetylmuramic acid in the periplasm. N-Acetyl-D-glucosamine(anhydrous)N-Acetylmuramyl-tripeptide amidase (periplasm), no gene assigned.
- N-Acetyl-D-glucosamine(anhydrous)N-Acetylmuramyl-tetrapeptide + H2O => L-alanine-D-glutamate-meso-2,6-diaminoheptanedioate-D-alanine + N-Acetyl-D-glucosamine(anhydrous)N-Acetylmuramic acid in the periplasm. N-Acetyl-D-glucosamine(anhydrous)N-Acetylmuramyl-tetrapeptide amidase (periplasm), no gene assigned.

Genes: WP_017176501.1, WP_009381768.1, WP_009381934.1, WP_009382209.1